1769779.3 (emmamglass/ProbioticsAndWomensHealth): Valine, leucine and isoleucine degradation
Organism: Microbulbifer aggregans
22 reactions and 35 genes.
The model file names no subsystems; reactions are grouped by the subsystem or pathway that their identifiers have in BiGG, VMH, KEGG or MetaCyc, so a group may be only a fragment of its pathway.
The model names genes by KEGG entries, such as tbh:Tbon_09115. These are probably homologs, not this organism's own genes.

reaction | equation | compartment | EC | gene rule | PMID
Isovaleryl-Coa Dehydrogenase | Isovaleryl-CoA + FAD <-> Dimethylacryloyl-CoA + FADH2 | cytosol | 1.3.8.4, 1.3.99.10, 1.3.99.3 | tbh:Tbon_09115 or rpt:Rpal_0885 or fre:Franean1_4497 or micc:AUP74_02052 or tmo:TMO_0697 or micc:AUP74_01235 or micc:AUP74_02726 or mpli:E1742_01165 or bme:BMEII0495 | -
Enoyl-Coa Hydratase, 3-Hydroxyisovaleryl-Coa Forming | H2O + Dimethylacryloyl-CoA <-> 3-Hydroxyisovaleryl-CoA | cytosol | 4.2.1.17 | anx:ACH33_09500 or dex:HWD60_13890 or micc:AUP74_00506 or micc:AUP74_02257 or micc:AUP74_03056 | -
Beta-Methylcrotonyl-Coa Carboxylase | ATP + H2CO3 + Dimethylacryloyl-CoA -> 3-Methylglutaconyl-CoA + ADP + Phosphate + H+ | cytosol | 6.4.1.4 | micc:AUP74_01236 or micc:AUP74_01238 | -
Methylglutaconyl-Coa Hydratase | HMG-CoA <-> H2O + 3-Methylglutaconyl-CoA | cytosol | 4.2.1.18 | micc:AUP74_01237 | -
(S)-3-Hydroxyisobutyryl-CoA hydro-lyase | Methacrylyl-CoA + H2O <-> (S)-3-Hydroxyisobutyryl-CoA | cytosol | 4.2.1.17 | anx:ACH33_09500 or dex:HWD60_13890 or micc:AUP74_00506 or micc:AUP74_02257 or micc:AUP74_03056 | -
Unsaturated Acyl-Coa Hydratase | 2-methyl-3-hydroxy-butyryl-CoA <-> Tiglyl-CoA + H2O | cytosol | 4.2.1.17 | anx:ACH33_09500 or dex:HWD60_13890 or micc:AUP74_00506 or micc:AUP74_02257 or micc:AUP74_03056 | -
Valine Transaminase | L-Valine + 2-Oxoglutarate <-> 3-Methyl-2-oxobutanoate + L-Glutamate | cytosol | 2.6.1.42, 2.6.1.6 | micc:AUP74_00452 or micc:AUP74_01547 | -
Isoleucine Transaminase | L-Isoleucine + 2-Oxoglutarate <-> 3MOP + L-Glutamate | cytosol | 2.6.1.42 | micc:AUP74_00452 or micc:AUP74_01547 | -
BRANCHED-CHAINAMINOTRANSFERLEU-RXN | L-Leucine + 2-Oxoglutarate <-> 4MOP + L-Glutamate | cytosol | 2.6.1.42, 2.6.1.6, 2.6.1.67 | micc:AUP74_00452 or micc:AUP74_01547 | -
L-leucine:NAD+ oxidoreductase(deaminating) | L-Leucine + H2O + NAD <-> 4MOP + NADH + NH3 + H+ | cytosol | 1.4.1.9 | micc:AUP74_03030 | -
3-methyl-2-oxobutanoate dehydrogenase, 4-Methyl-2-oxopentanoate transforming | TPP + H+ + 4MOP <-> 3-Methyl-1-hydroxybutyl-TPP + CO2 | cytosol | 1.2.4.4 | micc:AUP74_00234 or rtr:RTCIAT899_CH13570 | -
3-methyl-2-oxobutanoate dehydrogenase, 3-Methyl-2-oxopentanoate transforming | TPP + H+ + 3MOP <-> 2-Methyl-1-hydroxybutyl-TPP + CO2 | cytosol | 1.2.4.4 | micc:AUP74_00234 or rtr:RTCIAT899_CH13570 | -
L-Valine:NAD+ oxidoreductase(deaminating) | H2O + NAD + L-Valine <-> NADH + NH3 + H+ + 3-Methyl-2-oxobutanoate | cytosol | 1.4.1.-, 1.4.1.23, 1.4.1.9 | micc:AUP74_03030 | -
3-methyl-2-oxobutanoate dehydrogenase | TPP + H+ + 3-Methyl-2-oxobutanoate <-> CO2 + 2-Methyl-1-hydroxypropyl-TPP | cytosol | 1.2.4.4 | micc:AUP74_00234 or rtr:RTCIAT899_CH13570 | -
3-methyl-2-oxobutanoate dehydrogenase, 2-Methyl-1-hydroxypropyl-ThPP transforming | 2-Methyl-1-hydroxypropyl-TPP + Lipoamide <-> TPP + S-(2-Methylpropionyl)-dihydrolipoamide | cytosol | 1.2.4.4 | micc:AUP74_00234 or rtr:RTCIAT899_CH13570 | -
L-Alanine:3-oxopropanoate aminotransferase | 3-Oxo-2-methylpropanoate + L-Alanine <-> L-3-Amino-isobutyrate + Pyruvate | cytosol | 2.6.1.18 | micc:AUP74_00557 or micc:AUP74_00532 | -
3-Hydroxy-2-methylpropanoate:NAD+ oxidoreductase | (2R)-3-hydroxy-2-methylpropanoate + NAD <-> (2S)-2-methyl-3-oxopropanoate + NADH + H+ | cytosol | 1.1.1.31, 1.1.1.35 | min:Minf_0770 or nen:NCHU2750_39990 or micc:AUP74_00325 or micc:AUP74_00506 or micc:AUP74_02257 | -
Methylmalonate-Semialdehyde Dehydrogenase (Acylating) | NAD + CoA + (2S)-2-methyl-3-oxopropanoate <-> NADH + CO2 + Propionyl-CoA | cytosol | 1.2.1.27 | micc:AUP74_00533 or micc:AUP74_02109 | -
Acetyl-Coa C-Acyltransferase | CoA + 2-Methylacetoacetyl-CoA <-> Acetyl-CoA + Propionyl-CoA | cytosol | 2.3.1.16, 2.3.1.9 | micc:AUP74_02258 | -
(S)-Methylmalonate semialdehyde:NAD+ oxidoreductase | H2O + NAD + 3-Oxo-2-methylpropanoate <-> Methylmalonate + NADH + 2 H+ | cytosol | 1.2.1.3 | sld:T261_0279 or micc:AUP74_03191 or micc:AUP74_00937 or micc:AUP74_01927 | -
(2S,3S)-3-hydroxy-2-methylbutanoyl-CoA:NAD+ oxidoreductase | NAD + 2-methyl-3-hydroxy-butyryl-CoA <-> 2-Methylacetoacetyl-CoA + NADH + H+ | cytosol | 1.1.1.178, 1.1.1.35 | micc:AUP74_00506 or micc:AUP74_02257 | -
Methylmalonyl-Coa Epimerase | L-methylmalonyl-CoA <-> D-methylmalonyl-CoA | cytosol | 5.1.99.1 | pft:JBW_01696 | -